Coenzyme metabolism > NAD/NADP biosynthesis > de-novo pathway > quinolinate phosphoribosyl transferase
Phyllostachys edulis, MapMan bin assignment (PLAZA 5.0)

Identifier: 7.9.1.3
Parent bin: Coenzyme metabolism > NAD/NADP biosynthesis > de-novo pathway

Genes assigned to this bin (3):
- PH02Gene37027
- PH02Gene30300
- PH02Gene31531
